AGORA2 Escherichia coli ERR2221222: genome-scale metabolic model of Escherichia coli ERR2221222 (version 2.01)
AGORA2 reconstructs the metabolism of human-associated microbes: drafts from KBase/ModelSEED refined with the DEMETER pipeline (Heinken et al. 2023, PMID 36658342).

The model has 1888 reactions, 1522 metabolites and 860 genes. Metabolites by compartment: cytosol 1114, extracellular space 204, periplasm 204.

Subsystems (reactions, genes):
- Transport, periplasmatic: 445, 0
- Exchange/demand reaction: 220, 103
- Glycerophospholipid metabolism: 189, 31
- Fatty acid synthesis: 128, 11
- Nucleotide interconversion: 69, 47
- Cell wall biosynthesis: 36, 23
- Arginine and proline metabolism: 33, 30
- Glycolysis/gluconeogenesis: 33, 45
- Reactions with no subsystem: 31, 13
- Lipopolysaccharide biosynthesis: 30, 22
- Ubiquinone and other terpenoid-quinone biosynthesis: 28, 15
- Pentose phosphate pathway: 28, 27
- Valine, leucine, and isoleucine metabolism: 26, 20
- Citric acid cycle: 24, 31
- Pyruvate metabolism: 24, 44
- Pyrimidine synthesis: 23, 18
- Glycine, serine, alanine, and threonine metabolism: 22, 26
- Folate metabolism: 21, 16
- Starch and sucrose metabolism: 20, 14
- Methionine and cysteine metabolism: 19, 17
- Vitamin B12 metabolism: 18, 7
- Peptide metabolism: 18, 8
- NAD metabolism: 18, 19
- Fructose and mannose metabolism: 18, 18
- Glyoxylate and dicarboxylate metabolism: 17, 30
- Pentose and glucuronate interconversions: 16, 18
- Terpenoid backbone biosynthesis: 16, 9
- Purine catabolism: 15, 19
- Aminosugar metabolism: 15, 15
- Lysine metabolism: 15, 9
- Phenylalanine metabolism: 15, 16
- Vitamin B6 metabolism: 13, 12
- Purine synthesis: 13, 12
- Vitamin B2 metabolism: 13, 15
- Pyrimidine catabolism: 12, 10
- Propanoate metabolism: 11, 14
- Tryptophan metabolism: 11, 9
- CoA synthesis: 11, 10
- Histidine metabolism: 11, 9
- Galactose metabolism: 11, 14
- Fatty acid oxidation: 10, 9
- Thiamine metabolism: 10, 9
- Alanine and aspartate metabolism: 10, 10
- Butanoate metabolism: 9, 11
- Glutamate metabolism: 9, 14
- Heme synthesis: 9, 8
- Glutathione metabolism: 8, 14
- Urea cycle: 7, 8
- Biotin metabolism: 7, 9
- Sulfur metabolism: 7, 9
- Ascorbate and aldarate metabolism: 6, 7
- Unassigned: 5, 5
- Tyrosine metabolism: 4, 5
- Nucleotide salvage pathway: 4, 4
- Others: 4, 4
- Cholesterol metabolism: 4, 3
- Bile acid metabolism: 3, 0
- Tetrahydrobiopterin metabolism: 3, 2
- Plant polysaccharide degradation: 3, 1
- Inositol phosphate metabolism: 3, 1
- Nitrogen metabolism: 3, 2
- ROS detoxification: 3, 6
- Aminobenzoate degradation: 2, 2
- Beta-alanine metabolism: 2, 2
- Biosynthesis of siderophore group nonribosomal peptides: 2, 3
- Nucleotide sugar metabolism: 2, 5
- tRNA Charging: 2, 2
- Drug metabolism: 2, 0
- Carbon fixation pathways in prokaryotes: 1, 2
- Benzoate degradation: 1, 0
- Transport, extracellular: 1, 0
- Miscellaneous: 1, 1
- Squalene and cholesterol synthesis: 1, 1
- Oxidative phosphorylation: 1, 1
- Lipoate metabolism: 1, 1
- Selenoamino acid metabolism: 1, 1
- Naphthalene degradation: 1, 4